MapMan bin: Protein biosynthesis > ribosome biogenesis > small ribosomal subunit (SSU) > SSU processome > pre-40S ribosomal subunit nuclear assembly > assembly factor (UTP2/NOP14)
Species: Davidia involucrata
Database: MapMan bin assignment (PLAZA 5.0)
Identifier: 17.1.3.2.1.6
Parent bin: Protein biosynthesis > ribosome biogenesis > small ribosomal subunit (SSU) > SSU processome > pre-40S ribosomal subunit nuclear assembly

Genes assigned to this bin (1):
- Dinv20143
